Organism: Metarhizium anisopliae BRIP 53293. Proteins placed by automatic annotation (unreviewed entries).

Member: nitrite reductase [NAD(P)H] (EC 1.7.1.4); nitrite reductase (NADH) (EC 1.7.1.15). Genes: H634G_03249 (A0A0D9PB04)
  NH4(+) + 3 NAD(+) + 2 H2O = nitrite + 3 NADH + 5 H(+) [RHEA:24628]
  NH4(+) + 3 NADP(+) + 2 H2O = nitrite + 3 NADPH + 5 H(+) [RHEA:24632]

Pathway: nitrate reduction (assimilation) (nitrogen metabolism) in Metarhizium anisopliae BRIP 53293.
